MapMan bin: DNA damage response > mismatch repair (MMR) > MLH1-PMS1 heterodimer
Species: Prasinoderma coloniale
Database: MapMan bin assignment (PLAZA 5.0)
Identifier: 14.7.2
Parent bin: DNA damage response > mismatch repair (MMR)
Child terms with annotated genes: DNA damage response > mismatch repair (MMR) > MLH1-PMS1 heterodimer > component MLH1 (1); DNA damage response > mismatch repair (MMR) > MLH1-PMS1 heterodimer > component PMS1 (1)

DNA damage response > mismatch repair (MMR) > MLH1-PMS1 heterodimer > component MLH1 (1):
PRCOL_00005034

DNA damage response > mismatch repair (MMR) > MLH1-PMS1 heterodimer > component PMS1 (1):
- PRCOL_00003998
